Amino sugar and nucleotide sugar metabolism - Mycobacterium senriense
KEGG pathway mser00520
Organism: Mycobacterium senriense (Prokaryotes > Bacteria > Actinomycetota > Mycobacterium)
The steps and any description are KEGG's general ones. This genome's genes are matched to them by orthology.
Only part of this genome's gene assignments is listed here.
Class: Metabolism > Glycan biosynthesis and metabolism

UDP-MurNAc biosynthesis, Fru-6P => UDP-MurNAc (module M00995, complete in this genome)
1) D-Fructose 6-phosphate => D-Glucosamine 6-phosphate. L-Glutamine + D-Fructose 6-phosphate <=> L-Glutamate + D-Glucosamine 6-phosphate (R00768, EC 2.6.1.16). Catalysed by glutamine---fructose-6-phosphate transaminase (isomerizing): glmS (MTY59_06050).
2) D-Glucosamine 6-phosphate <=> alpha-D-Glucosamine 1-phosphate. alpha-D-Glucosamine 1-phosphate <=> D-Glucosamine 6-phosphate (R02060, EC 5.4.2.10). Catalysed by phosphoglucosamine mutase: glmM (MTY59_06120).
3) alpha-D-Glucosamine 1-phosphate => N-Acetyl-alpha-D-glucosamine 1-phosphate. Acetyl-CoA + alpha-D-Glucosamine 1-phosphate <=> CoA + N-Acetyl-alpha-D-glucosamine 1-phosphate (R05332, EC 2.3.1.157). Catalysed by bifunctional UDP-N-acetylglucosamine pyrophosphorylase / glucosamine-1-phosphate N-acetyltransferase: glmU (MTY59_29750).
4) N-Acetyl-alpha-D-glucosamine 1-phosphate => UDP-N-acetyl-alpha-D-glucosamine. UTP + N-Acetyl-alpha-D-glucosamine 1-phosphate <=> Diphosphate + UDP-N-acetyl-alpha-D-glucosamine (R00416, EC 2.7.7.23). Catalysed by bifunctional UDP-N-acetylglucosamine pyrophosphorylase / glucosamine-1-phosphate N-acetyltransferase: glmU.
5) UDP-N-acetyl-alpha-D-glucosamine => UDP-N-acetyl-3-(1-carboxyvinyl)-D-glucosamine. Phosphoenolpyruvate + UDP-N-acetyl-alpha-D-glucosamine <=> UDP-N-acetyl-3-(1-carboxyvinyl)-D-glucosamine + Orthophosphate (R00660, EC 2.5.1.7). Catalysed by UDP-N-acetylglucosamine 1-carboxyvinyltransferase: murA (MTY59_32870).
6) UDP-N-acetyl-3-(1-carboxyvinyl)-D-glucosamine => UDP-N-acetylmuramate. UDP-N-acetylmuramate + NAD+ <=> UDP-N-acetyl-3-(1-carboxyvinyl)-D-glucosamine + NADH + H+ (R03191, EC 1.3.1.98). Catalysed by UDP-N-acetylmuramate dehydrogenase: murB (MTY59_08930). Alternatively: UDP-N-acetylmuramate + NADP+ <=> UDP-N-acetyl-3-(1-carboxyvinyl)-D-glucosamine + NADPH + H+ (R03192, EC 1.3.1.98). Catalysed by UDP-N-acetylmuramate dehydrogenase: murB.

UDP-Glc biosynthesis, Glc => UDP-Glc (module M00549, complete in this genome)
1) alpha-D-Glucose => alpha-D-Glucose 6-phosphate. ATP + alpha-D-Glucose <=> ADP + alpha-D-Glucose 6-phosphate (R01786, EC 2.7.1.2). Catalysed by glucokinase: MTY59_07400. Alternatively: Polyphosphate + alpha-D-Glucose <=> Polyphosphate + alpha-D-Glucose 6-phosphate (R02189, EC 2.7.1.63). Catalysed by polyphosphate glucokinase: ppgK (MTY59_51750).
2) alpha-D-Glucose 6-phosphate <=> D-Glucose 1-phosphate. D-Glucose 1-phosphate <=> alpha-D-Glucose 6-phosphate (R00959, EC 5.4.2.2). Catalysed by phosphoglucomutase: pgmA (MTY59_01490).
3) D-Glucose 1-phosphate <=> UDP-glucose. UTP + D-Glucose 1-phosphate <=> Diphosphate + UDP-glucose (R00289, EC 2.7.7.9). Catalysed by UTP--glucose-1-phosphate uridylyltransferase: galU (MTY59_29050).

GDP-Man biosynthesis, Fru-6P => GDP-Man (module M01000, complete in this genome)
1) D-Fructose 6-phosphate <=> D-Mannose 6-phosphate. D-Mannose 6-phosphate <=> D-Fructose 6-phosphate (R00772, EC 5.3.1.8). Catalysed by mannose-6-phosphate isomerase: manA (MTY59_04180).
2) D-Mannose 6-phosphate <=> D-Mannose 1-phosphate (R01818, EC 5.4.2.8). Catalysed by phosphomannomutase: manB (MTY59_04200), pmmB (MTY59_04930).
3) D-Mannose 1-phosphate <=> GDP-mannose. GTP + D-Mannose 1-phosphate <=> Diphosphate + GDP-mannose (R00885, EC 2.7.7.13). Catalysed by mannose-1-phosphate guanylyltransferase: rmlA2 (MTY59_04280).

UDP-Gal biosynthesis, Gal => UDP-Gal (module M00554, complete in this genome)
1) alpha-D-Galactose => alpha-D-Galactose 1-phosphate. ATP + alpha-D-Galactose <=> ADP + alpha-D-Galactose 1-phosphate (R01092, EC 2.7.1.6). Catalysed by galactokinase: galK (MTY59_07810).
2) alpha-D-Galactose 1-phosphate <=> UDP-alpha-D-galactose. UDP-glucose + alpha-D-Galactose 1-phosphate <=> D-Glucose 1-phosphate + UDP-alpha-D-galactose (R00955, EC 2.7.7.12). Catalysed by UDPglucose--hexose-1-phosphate uridylyltransferase: galT (MTY59_07820).

UDP-Xyl/L-Ara biosynthesis, UDP-Glc => UDP-Xyl => UDP-L-Ala (module M00997, partly present)
1) UDP-glucose => UDP-glucuronate. UDP-glucose + H2O + 2 NAD+ <=> UDP-glucuronate + 2 NADH + 2 H+ (R00286, EC 1.1.1.22). Catalysed by UDPglucose 6-dehydrogenase: udgA (MTY59_10470).
2) UDP-glucuronate => UDP-D-xylose. UDP-glucuronate <=> UDP-D-xylose + CO2 (R01384, EC 4.1.1.35). Catalysed by UDP-glucuronate decarboxylase: MTY59_01830.
3) UDP-D-xylose <=> UDP-L-arabinose. Reaction R01473.

Further reactions
  N-Acetyl-D-glucosamine 6-phosphate => D-Glucosamine 6-phosphate. N-Acetyl-D-glucosamine 6-phosphate + H2O <=> D-Glucosamine 6-phosphate + Acetate (R02059, EC 3.5.1.25). Catalysed by N-acetylglucosamine-6-phosphate deacetylase: nagA (MTY59_05190).
  Chitobiose => N-Acetyl-D-glucosamine. Chitobiose + H2O <=> 2 N-Acetyl-D-glucosamine (R00022, EC 3.2.1.52). Catalysed by beta-N-acetylhexosaminidase: lpqI (MTY59_11670).
  alpha-D-Glucose 6-phosphate <=> beta-D-Fructose 6-phosphate (R02740, EC 5.3.1.9). Catalysed by glucose-6-phosphate isomerase: pgi (MTY59_28720).
  alpha-D-Glucose 6-phosphate <=> D-Fructose 6-phosphate (R13199, EC 5.3.1.9). Catalysed by glucose-6-phosphate isomerase: pgi.
  D-Glucose 1-phosphate <=> ADP-glucose. ATP + D-Glucose 1-phosphate <=> Diphosphate + ADP-glucose (R00948, EC 2.7.7.27). Catalysed by glucose-1-phosphate adenylyltransferase: glgC (MTY59_31780).
  D-Glucose 1-phosphate => dTDP-glucose. dTTP + D-Glucose 1-phosphate <=> Diphosphate + dTDP-glucose (R02328, EC 2.7.7.24). Catalysed by glucose-1-phosphate thymidylyltransferase: rmlA (MTY59_10440).

Modules complete in this genome
  UDP-Glc biosynthesis, Glc => UDP-Glc (M00549)
  UDP-Gal biosynthesis, Gal => UDP-Gal (M00554)
  UDP-GlcNAc biosynthesis, prokaryotes, Fru-6P => UDP-GlcNAc (M00909)
  UDP-MurNAc biosynthesis, Fru-6P => UDP-MurNAc (M00995)
  UDP-GlcA/GalA biosynthesis, UDP-Glc => UDP-GlcA => UDP-GalA (M00999)
  GDP-Man biosynthesis, Fru-6P => GDP-Man (M01000)
